Organism: Sorghum bicolor
Source: PlantRegMap (part 2 of 2)
Method: promoter motif matches that lie in conserved elements or pass the FunTFBS conservation filter

Targets with a motif in a conserved element, continued:
Sobic.002G028700 Sobic.003G108600 Sobic.006G074100 Sobic.003G328800 Sobic.008G056000 Sobic.006G131200 Sobic.010G278800 Sobic.001G005800 Sobic.004G082101 Sobic.002G342100 Sobic.008G052900 Sobic.004G205100 Sobic.010G072400 Sobic.003G141500 Sobic.001G455466 Sobic.003G239000 Sobic.006G168900 Sobic.003G202400 Sobic.005G087666 Sobic.002G164700 Sobic.007G139100 Sobic.010G045000 Sobic.003G244100 Sobic.003G105700 Sobic.006G014400
Sobic.004G082050 Sobic.005G232200 Sobic.008G042300 Sobic.004G241300 Sobic.001G402701 Sobic.003G017700 Sobic.006G143500 Sobic.005G014700 Sobic.008G032200 Sobic.003G420100 Sobic.002G347000 Sobic.002G257400 Sobic.009G216700 Sobic.009G228500 Sobic.004G347500 Sobic.008G141100 Sobic.007G182101 Sobic.004G329400 Sobic.006G067700 Sobic.009G054900 Sobic.006G195500 Sobic.003G369066 Sobic.001G249200 Sobic.006G106000 Sobic.009G015133
Sobic.005G116100 Sobic.006G275600 Sobic.003G083500 Sobic.002G349400 Sobic.003G344501 Sobic.003G040800 Sobic.004G216400 Sobic.009G213500 Sobic.001G313100 Sobic.003G362200 Sobic.001G404100 Sobic.006G136700 Sobic.003G330100 Sobic.007G134800 Sobic.003G365700 Sobic.007G134900 Sobic.007G098100 Sobic.003G409900 Sobic.009G214600 Sobic.007G188300 Sobic.006G258300 Sobic.004G262200 Sobic.004G246900 Sobic.006G208400 Sobic.002G256900
Sobic.006G272400 Sobic.009G073100 Sobic.007G213100 Sobic.004G349650 Sobic.007G191800 Sobic.003G010800 Sobic.009G223100 Sobic.001G290832 Sobic.009G227201 Sobic.010G061800 Sobic.003G428500 Sobic.004G028500 Sobic.008G045100 Sobic.006G242500 Sobic.006G220000 Sobic.007G043750 Sobic.003G348200 Sobic.004G197800 Sobic.004G342400 Sobic.004G134500 Sobic.003G112700 Sobic.003G151500 Sobic.003G184300 Sobic.010G076900 Sobic.004G355101
Sobic.004G310700 Sobic.007G192100 Sobic.001G466700 Sobic.007G222700 Sobic.006G212000 Sobic.003G438200 Sobic.004G175300 Sobic.009G159200 Sobic.003G130500 Sobic.008G113200 Sobic.004G340400 Sobic.007G038000 Sobic.006G125500 Sobic.010G169600 Sobic.002G232300 Sobic.005G106101 Sobic.003G096500 Sobic.003G179500 Sobic.010G176300 Sobic.008G042700 Sobic.009G217500 Sobic.007G195201 Sobic.003G130650 Sobic.005G028500 Sobic.001G392800
Sobic.003G440800 Sobic.006G177600 Sobic.005G036300 Sobic.003G215500 Sobic.009G189200 Sobic.008G011901 Sobic.008G067100 Sobic.006G275500 Sobic.005G170150 Sobic.006G254700 Sobic.001G070600 Sobic.010G268100 Sobic.008G036300 Sobic.007G007900 Sobic.004G079000 Sobic.006G212100 Sobic.001G471600 Sobic.010G186700 Sobic.001G115700 Sobic.007G168200 Sobic.001G066300 Sobic.003G395000 Sobic.006G102550 Sobic.006G089101 Sobic.001G153000
Sobic.008G016100 Sobic.006G228400 Sobic.009G225900 Sobic.001G104700 Sobic.010G053800 Sobic.009G099700 Sobic.002G395600 Sobic.004G287000 Sobic.004G291100 Sobic.004G100200 Sobic.003G062400 Sobic.008G051300 Sobic.001G361200 Sobic.001G374800 Sobic.005G034700 Sobic.010G049400 Sobic.003G041100 Sobic.002G375100 Sobic.001G308200 Sobic.004G055800 Sobic.002G295900 Sobic.009G126700 Sobic.001G358600 Sobic.003G187400 Sobic.006G120200
Sobic.003G399700 Sobic.001G110000 Sobic.010G194200 Sobic.006G274400 Sobic.006G264800 Sobic.009G164200 Sobic.006G230700 Sobic.006G232500 Sobic.001G156200 Sobic.003G027800 Sobic.008G118100 Sobic.005G026400 Sobic.001G167500 Sobic.006G037650 Sobic.003G343400 Sobic.001G497700 Sobic.001G415000 Sobic.005G169800 Sobic.008G008000 Sobic.003G400700 Sobic.001G029700 Sobic.002G406400 Sobic.003G193700 Sobic.004G103000 Sobic.001G100400
Sobic.005G203500 Sobic.004G294200 Sobic.003G196800 Sobic.004G184200 Sobic.004G352600 Sobic.007G197000 Sobic.008G061100 Sobic.001G501800 Sobic.009G081500 Sobic.006G121400 Sobic.001G310700 Sobic.007G122600 Sobic.001G097400 Sobic.004G359100 Sobic.001G463301 Sobic.004G338300 Sobic.001G528300 Sobic.001G199100 Sobic.001G422600 Sobic.002G351900 Sobic.005G160400 Sobic.006G272300 Sobic.004G203500 Sobic.003G049400 Sobic.008G019700
Sobic.004G016100 Sobic.003G077300 Sobic.007G024800 Sobic.003G416700 Sobic.002G047600 Sobic.003G084500 Sobic.001G510800 Sobic.006G061000 Sobic.003G240700 Sobic.010G043500 Sobic.003G028600 Sobic.001G153300 Sobic.010G231700 Sobic.009G187300 Sobic.001G074300 Sobic.001G394400 Sobic.004G113100 Sobic.001G124400 Sobic.003G420000 Sobic.004G075900 Sobic.004G326600 Sobic.006G251900 Sobic.009G210400 Sobic.009G220000 Sobic.006G082000
Sobic.001G467800 Sobic.009G187500 Sobic.001G118200 Sobic.004G346500 Sobic.003G055300 Sobic.010G002800 Sobic.004G315700 Sobic.004G200200 Sobic.007G148800 Sobic.006G106300 Sobic.006G034500 Sobic.001G333200 Sobic.003G378100 Sobic.001G203500 Sobic.001G352300 Sobic.003G237800 Sobic.007G157600 Sobic.001G120900 Sobic.003G405700 Sobic.003G046600 Sobic.007G090900 Sobic.005G028600 Sobic.001G123400 Sobic.003G376500 Sobic.006G067900
Sobic.001G045000 Sobic.010G263600 Sobic.004G323800 Sobic.009G220100 Sobic.010G076400 Sobic.001G054300 Sobic.009G026101 Sobic.001G429100 Sobic.004G012700 Sobic.003G346000 Sobic.009G179600 Sobic.004G186900 Sobic.006G222400 Sobic.008G054600 Sobic.001G322832 Sobic.010G231800 Sobic.001G024100 Sobic.003G239700 Sobic.006G049633 Sobic.001G524500 Sobic.003G442300 Sobic.001G130500 Sobic.001G480400 Sobic.K005300 Sobic.003G271201
Sobic.003G218400 Sobic.006G065800 Sobic.005G031000 Sobic.001G044300 Sobic.001G541700 Sobic.003G272300 Sobic.004G063200 Sobic.010G243200 Sobic.001G314800 Sobic.002G239300 Sobic.006G210900 Sobic.002G187300 Sobic.003G306300 Sobic.008G103900 Sobic.002G294600 Sobic.010G165300 Sobic.003G184200 Sobic.003G264300 Sobic.001G436300 Sobic.006G124900 Sobic.006G127500 Sobic.010G111200 Sobic.007G013200 Sobic.002G069166 Sobic.009G135400
Sobic.004G095200 Sobic.003G398700 Sobic.004G243600 Sobic.003G365000 Sobic.006G241200 Sobic.001G077600 Sobic.006G039800 Sobic.010G232750 Sobic.006G234400 Sobic.009G131550 Sobic.009G083300 Sobic.003G123100 Sobic.009G183101 Sobic.002G035100 Sobic.003G201100 Sobic.002G296300 Sobic.001G500400 Sobic.006G247100 Sobic.001G464200 Sobic.003G257200 Sobic.001G142100 Sobic.002G183300 Sobic.006G131500 Sobic.003G320200 Sobic.009G145101
Sobic.006G192600 Sobic.007G132700 Sobic.010G066400 Sobic.006G239400 Sobic.003G423700 Sobic.005G110800 Sobic.001G471000 Sobic.007G168300 Sobic.009G133500 Sobic.004G107000 Sobic.007G010800 Sobic.009G016633 Sobic.002G288000 Sobic.005G172700 Sobic.006G279200 Sobic.004G256600 Sobic.003G202300 Sobic.006G263700 Sobic.004G000500 Sobic.008G033500 Sobic.008G163700 Sobic.001G030400 Sobic.004G342300 Sobic.003G325500 Sobic.001G421100
Sobic.003G404100 Sobic.002G130500 Sobic.003G070200 Sobic.007G133733 Sobic.006G263800 Sobic.007G192700 Sobic.004G128633 Sobic.006G249800 Sobic.001G394600 Sobic.008G012300 Sobic.005G171001 Sobic.001G421900 Sobic.001G509000 Sobic.004G052200 Sobic.003G078200 Sobic.006G212400 Sobic.004G123100 Sobic.003G396400 Sobic.006G235300 Sobic.009G257600 Sobic.004G235500 Sobic.008G100000 Sobic.002G258400 Sobic.002G169500 Sobic.001G376501
Sobic.009G213200 Sobic.005G020501 Sobic.001G367100 Sobic.006G202500 Sobic.001G281600 Sobic.001G258900 Sobic.001G312900 Sobic.008G151432 Sobic.008G134800 Sobic.010G093200 Sobic.007G124400 Sobic.003G083100 Sobic.001G022600 Sobic.008G127550 Sobic.002G214300 Sobic.003G366300 Sobic.003G039800 Sobic.002G008701 Sobic.009G188750 Sobic.003G302000 Sobic.001G467400 Sobic.002G160700 Sobic.003G336550 Sobic.006G257300 Sobic.006G086700
Sobic.002G022300 Sobic.001G108400 Sobic.009G016201 Sobic.002G152200 Sobic.001G321700 Sobic.006G198900 Sobic.006G108766 Sobic.003G309900 Sobic.001G144300 Sobic.006G225400 Sobic.004G191800 Sobic.004G231900 Sobic.010G157900 Sobic.003G029400 Sobic.004G204100 Sobic.002G236700 Sobic.009G247601 Sobic.007G022600 Sobic.010G188900 Sobic.009G232400 Sobic.002G190600 Sobic.009G198900 Sobic.002G353500 Sobic.002G038400 Sobic.008G058200
Sobic.001G097000 Sobic.004G343500 Sobic.002G286566 Sobic.006G148600 Sobic.010G199900 Sobic.004G272800 Sobic.006G210700 Sobic.010G072800 Sobic.010G103800 Sobic.008G020500 Sobic.004G165900 Sobic.004G339700 Sobic.001G435800 Sobic.008G179000 Sobic.008G057900 Sobic.003G257600 Sobic.002G148232 Sobic.003G436000 Sobic.002G402600 Sobic.003G312400 Sobic.001G287400 Sobic.002G372700 Sobic.006G057000 Sobic.006G143100 Sobic.001G468500
Sobic.003G302800 Sobic.003G127600 Sobic.005G044700 Sobic.004G162600 Sobic.008G116100 Sobic.006G171000 Sobic.003G204200 Sobic.006G182500 Sobic.001G144400 Sobic.004G091200 Sobic.001G243000 Sobic.005G020100 Sobic.004G001600 Sobic.007G223801 Sobic.005G231800 Sobic.003G303800 Sobic.003G356400 Sobic.006G142332 Sobic.001G349100 Sobic.007G136900 Sobic.003G440700 Sobic.001G074700 Sobic.003G325000 Sobic.001G327300 Sobic.001G303750
Sobic.009G240000 Sobic.003G305900 Sobic.001G488600 Sobic.010G243100 Sobic.004G132900 Sobic.006G177700 Sobic.005G165900 Sobic.006G086800 Sobic.007G139200 Sobic.006G083201 Sobic.006G133800 Sobic.010G200200 Sobic.007G224500 Sobic.009G092900 Sobic.006G232600 Sobic.006G184800 Sobic.003G328200 Sobic.008G032300 Sobic.002G252000 Sobic.003G386400 Sobic.006G273900 Sobic.006G243100 Sobic.004G058100 Sobic.001G060300 Sobic.006G168800
Sobic.003G257400 Sobic.003G031200 Sobic.009G161200 Sobic.003G331400 Sobic.002G127400 Sobic.001G031200 Sobic.010G074980 Sobic.006G225200 Sobic.009G104700 Sobic.002G317200 Sobic.002G376400 Sobic.008G038600 Sobic.007G180800 Sobic.010G070500 Sobic.001G393200 Sobic.005G191101 Sobic.004G233400 Sobic.004G343766 Sobic.009G140400 Sobic.006G169500 Sobic.002G323300 Sobic.006G083500 Sobic.004G101000 Sobic.006G221101 Sobic.008G134900
Sobic.005G094332 Sobic.008G019466 Sobic.003G390800 Sobic.004G003700 Sobic.001G034100 Sobic.005G217000 Sobic.003G041400 Sobic.006G208100 Sobic.003G377300 Sobic.010G199300 Sobic.001G235700 Sobic.008G127200 Sobic.001G280400 Sobic.004G330900 Sobic.003G353800 Sobic.007G056800 Sobic.002G341500 Sobic.009G147500 Sobic.001G361700 Sobic.004G333800 Sobic.001G402300 Sobic.001G383200 Sobic.004G225700 Sobic.002G117700 Sobic.005G010900
Sobic.006G095400 Sobic.003G100900 Sobic.004G035300 Sobic.003G396500 Sobic.001G155500 Sobic.009G093000 Sobic.006G082400 Sobic.003G343100 Sobic.003G262100 Sobic.002G312300 Sobic.002G389500 Sobic.007G124600 Sobic.003G129900 Sobic.009G112900 Sobic.002G272500 Sobic.006G116801 Sobic.004G169401 Sobic.001G078900 Sobic.001G134500 Sobic.K033000 Sobic.010G264300 Sobic.002G314200 Sobic.003G048600 Sobic.006G237700 Sobic.003G151200
Sobic.003G188500 Sobic.004G238200 Sobic.002G215600 Sobic.006G226300 Sobic.001G114400 Sobic.005G005100 Sobic.003G250500 Sobic.002G395500 Sobic.004G205400 Sobic.009G259300 Sobic.003G398200 Sobic.006G276100 Sobic.002G043700 Sobic.003G074100 Sobic.006G201500 Sobic.007G073900 Sobic.004G177100 Sobic.006G202300 Sobic.008G072500 Sobic.010G249800 Sobic.003G016300 Sobic.006G091200 Sobic.001G518100 Sobic.006G114300 Sobic.003G095900
Sobic.006G138200 Sobic.003G197600 Sobic.006G122600 Sobic.009G037600 Sobic.003G393800 Sobic.001G222400 Sobic.001G345200 Sobic.006G145650 Sobic.003G058500 Sobic.004G346200 Sobic.002G042300 Sobic.002G074200 Sobic.007G133400 Sobic.010G073800 Sobic.006G065700 Sobic.008G050700 Sobic.001G089600 Sobic.001G112100 Sobic.005G026800 Sobic.003G300300 Sobic.002G095800 Sobic.003G338200 Sobic.001G321300 Sobic.003G103400 Sobic.001G263000
Sobic.001G418600 Sobic.003G093700 Sobic.003G216700 Sobic.001G300201 Sobic.004G288600 Sobic.010G202800 Sobic.001G012100 Sobic.010G206200 Sobic.001G340500 Sobic.008G162000 Sobic.001G418400 Sobic.003G139900 Sobic.006G177300 Sobic.010G015000 Sobic.006G042900 Sobic.006G064000 Sobic.002G140000 Sobic.009G034100 Sobic.007G085000 Sobic.004G036300 Sobic.007G190700 Sobic.008G156300 Sobic.003G068400 Sobic.008G117300 Sobic.009G242700
Sobic.001G303000 Sobic.001G252500 Sobic.010G221032 Sobic.008G021000 Sobic.008G023401 Sobic.007G001600 Sobic.001G031700 Sobic.006G226100 Sobic.002G051450 Sobic.009G213400 Sobic.010G247700 Sobic.001G466200 Sobic.001G041200 Sobic.003G145900 Sobic.001G494200 Sobic.005G056000 Sobic.002G200200 Sobic.003G045700 Sobic.008G148000 Sobic.009G040700 Sobic.006G107500 Sobic.002G131600 Sobic.010G032700 Sobic.001G126300 Sobic.001G415300
Sobic.007G115801 Sobic.009G157900 Sobic.003G343500 Sobic.001G413100 Sobic.003G433500 Sobic.009G153300 Sobic.001G512800 Sobic.001G145000 Sobic.009G016400 Sobic.003G301400 Sobic.004G229100 Sobic.001G363200 Sobic.003G201800 Sobic.006G243400 Sobic.005G084100 Sobic.001G124600 Sobic.008G088878 Sobic.008G088200 Sobic.009G200800 Sobic.001G282300 Sobic.009G105200 Sobic.001G489900 Sobic.001G076300 Sobic.004G198900 Sobic.002G051100
Sobic.003G130700 Sobic.008G177800 Sobic.005G072600 Sobic.004G358000 Sobic.006G129900 Sobic.001G196800 Sobic.001G061000 Sobic.002G204500 Sobic.001G242300 Sobic.003G045400 Sobic.006G241000 Sobic.007G162901 Sobic.007G171200 Sobic.009G131800 Sobic.007G023800 Sobic.004G256900 Sobic.009G196001 Sobic.006G083600 Sobic.002G401100 Sobic.009G127800 Sobic.008G098800 Sobic.009G042900 Sobic.001G267400 Sobic.010G003400 Sobic.004G319800
Sobic.001G397900 Sobic.009G222100 Sobic.009G008000 Sobic.008G005800 Sobic.002G343300 Sobic.009G200750 Sobic.010G071000 Sobic.003G028700 Sobic.007G145400 Sobic.010G195000 Sobic.010G278400 Sobic.005G008600 Sobic.002G072000 Sobic.010G250100 Sobic.003G069601 Sobic.007G194500 Sobic.003G253000 Sobic.004G224000 Sobic.003G160000 Sobic.007G157500 Sobic.010G216700 Sobic.008G015500 Sobic.001G113000 Sobic.001G207600 Sobic.001G497800
Sobic.003G244700 Sobic.003G221600 Sobic.007G208600 Sobic.001G004400 Sobic.009G041600 Sobic.003G336400 Sobic.004G088400 Sobic.010G181500 Sobic.004G130900 Sobic.004G207600 Sobic.005G104850 Sobic.007G057201 Sobic.004G236300 Sobic.001G507400 Sobic.004G210500 Sobic.004G040100 Sobic.001G181500 Sobic.008G057700 Sobic.003G257700 Sobic.001G345400 Sobic.001G411900 Sobic.003G302466 Sobic.010G135100 Sobic.006G256700 Sobic.004G356000
Sobic.002G396400 Sobic.001G300450 Sobic.009G184800 Sobic.008G061201 Sobic.001G154400 Sobic.004G339500 Sobic.009G070500 Sobic.002G319300 Sobic.001G376400 Sobic.001G331000 Sobic.001G214900 Sobic.006G004600 Sobic.009G207200 Sobic.001G041700 Sobic.007G207600 Sobic.004G351300 Sobic.001G062300 Sobic.006G157800 Sobic.003G324700 Sobic.007G202800 Sobic.001G235900 Sobic.003G335300 Sobic.007G139400 Sobic.010G043800 Sobic.003G397800
Sobic.001G022500 Sobic.009G157200 Sobic.001G534132 Sobic.006G172200 Sobic.006G210800 Sobic.009G022100 Sobic.006G172800 Sobic.003G085200 Sobic.001G163600 Sobic.002G074500 Sobic.009G071100 Sobic.003G210900 Sobic.009G216600 Sobic.006G156000 Sobic.004G249900 Sobic.004G111000 Sobic.001G543100 Sobic.003G422300 Sobic.007G155900 Sobic.007G195000 Sobic.010G067400 Sobic.006G150400 Sobic.002G430200 Sobic.001G040800 Sobic.002G430800
Sobic.001G482900 Sobic.006G125600 Sobic.004G262300 Sobic.001G122900 Sobic.003G186400 Sobic.001G112600 Sobic.001G538932 Sobic.010G203200 Sobic.006G175400 Sobic.009G063900 Sobic.003G257000 Sobic.010G203300 Sobic.009G122600 Sobic.005G014600 Sobic.005G036350 Sobic.005G168400 Sobic.001G088900 Sobic.003G060400 Sobic.003G430950 Sobic.009G124700 Sobic.009G248700 Sobic.004G212250 Sobic.003G259700 Sobic.001G124100 Sobic.008G082800
Sobic.004G253900 Sobic.002G223900 Sobic.004G002500 Sobic.009G224200 Sobic.001G420200 Sobic.004G207766 Sobic.010G250700 Sobic.003G173950 Sobic.006G244600 Sobic.002G224200 Sobic.003G273500 Sobic.002G257300 Sobic.002G406900 Sobic.001G390800 Sobic.009G214000 Sobic.010G187600 Sobic.008G014300 Sobic.002G379400 Sobic.001G523500 Sobic.002G272600 Sobic.003G022900 Sobic.001G355400 Sobic.002G279600 Sobic.008G104100 Sobic.003G013800
Sobic.001G069600 Sobic.003G017500 Sobic.009G050100 Sobic.002G354600 Sobic.001G084900 Sobic.010G115200 Sobic.001G466600 Sobic.003G283600 Sobic.001G458900 Sobic.009G027000 Sobic.006G126700 Sobic.007G184500 Sobic.006G141000 Sobic.001G149700 Sobic.001G100800 Sobic.008G137400 Sobic.003G241700 Sobic.001G173800 Sobic.001G309400 Sobic.002G148550 Sobic.001G285200 Sobic.006G035900 Sobic.004G080600 Sobic.003G241200 Sobic.009G234000
Sobic.001G053800 Sobic.001G388900 Sobic.005G022500 Sobic.009G184400 Sobic.010G258100 Sobic.009G041900 Sobic.001G434450 Sobic.006G172900 Sobic.001G378200 Sobic.005G025900 Sobic.004G307600 Sobic.003G083600 Sobic.010G136250 Sobic.003G067201 Sobic.010G070600 Sobic.006G162300 Sobic.006G082200 Sobic.001G447700 Sobic.006G179200 Sobic.001G236300 Sobic.003G333501 Sobic.001G501400 Sobic.004G031900 Sobic.007G143600 Sobic.003G315800
Sobic.001G483800 Sobic.001G498000 Sobic.001G520700 Sobic.002G279100 Sobic.004G018300 Sobic.009G224600 Sobic.009G216000 Sobic.001G197100 Sobic.007G225400 Sobic.003G418733 Sobic.004G309100 Sobic.002G431700 Sobic.003G285800 Sobic.004G051500 Sobic.006G063600 Sobic.010G095300 Sobic.001G374700 Sobic.002G331800 Sobic.010G258000 Sobic.001G267500 Sobic.006G185300 Sobic.006G210100 Sobic.002G270800 Sobic.006G204300 Sobic.001G511200
Sobic.002G384400 Sobic.009G130400 Sobic.001G537400 Sobic.010G229100 Sobic.010G155600 Sobic.004G344800 Sobic.005G035900 Sobic.001G219900 Sobic.009G213300 Sobic.003G018900 Sobic.007G086600 Sobic.001G239800 Sobic.002G138400 Sobic.002G270100 Sobic.002G007500 Sobic.003G419800 Sobic.001G352900 Sobic.001G154100 Sobic.003G398100 Sobic.001G495200 Sobic.003G052700 Sobic.006G243000 Sobic.003G005332 Sobic.001G208700 Sobic.001G188700
Sobic.006G217000 Sobic.009G087850 Sobic.001G152000 Sobic.010G055600 Sobic.004G335600 Sobic.008G147500 Sobic.006G029700 Sobic.009G048201 Sobic.001G111600 Sobic.005G194000 Sobic.004G020000 Sobic.007G175500 Sobic.009G247400 Sobic.003G405500 Sobic.003G108300 Sobic.003G121700 Sobic.006G262300 Sobic.001G007800 Sobic.006G143300 Sobic.005G036450 Sobic.002G200100 Sobic.003G296200 Sobic.003G213000 Sobic.003G072900 Sobic.002G000300
Sobic.002G293300 Sobic.009G207300 Sobic.004G107300 Sobic.009G045100 Sobic.010G073900 Sobic.001G132200 Sobic.008G062900 Sobic.003G427100 Sobic.006G221200 Sobic.004G349700 Sobic.001G198900 Sobic.003G280900 Sobic.006G010400 Sobic.001G067400 Sobic.005G058800 Sobic.007G207000 Sobic.003G005266 Sobic.006G151800 Sobic.006G128100 Sobic.003G050800 Sobic.001G073500 Sobic.003G310300 Sobic.010G060701 Sobic.007G157900 Sobic.006G097100
Sobic.004G203000 Sobic.001G262700 Sobic.009G151100 Sobic.004G047200 Sobic.003G303600 Sobic.004G182900 Sobic.003G107500 Sobic.002G350600 Sobic.003G045450 Sobic.004G062000 Sobic.006G067500 Sobic.001G044600 Sobic.009G237400 Sobic.006G022301 Sobic.001G299500 Sobic.001G445400 Sobic.008G103800 Sobic.009G024300 Sobic.007G151100 Sobic.010G255700 Sobic.010G260400 Sobic.009G121750 Sobic.001G384400 Sobic.010G269500 Sobic.001G380300
Sobic.003G294200 Sobic.003G433750 Sobic.001G239500 Sobic.001G078100 Sobic.001G029400 Sobic.004G011300 Sobic.002G056600 Sobic.006G116000 Sobic.003G334600 Sobic.005G158300 Sobic.004G056400 Sobic.001G294700 Sobic.001G362601 Sobic.006G119600 Sobic.001G199000 Sobic.001G465300 Sobic.001G449000 Sobic.006G140900 Sobic.004G351100 Sobic.001G098900 Sobic.010G198000 Sobic.009G179100 Sobic.010G079500 Sobic.004G228300 Sobic.009G031000
Sobic.001G499100 Sobic.001G096300 Sobic.003G194500 Sobic.002G221100 Sobic.004G037100 Sobic.006G211100 Sobic.008G092200 Sobic.009G200900 Sobic.004G247800 Sobic.004G335700 Sobic.001G261440 Sobic.002G179300 Sobic.010G134000 Sobic.010G121100 Sobic.007G220033 Sobic.004G252100 Sobic.008G166050 Sobic.002G022200 Sobic.001G358800 Sobic.007G053300 Sobic.003G079300 Sobic.007G212300 Sobic.008G043800 Sobic.005G029866 Sobic.002G276700
Sobic.008G033900 Sobic.009G194200 Sobic.006G084400 Sobic.003G117100 Sobic.006G221900 Sobic.001G496900 Sobic.001G286300 Sobic.003G395700 Sobic.006G075100 Sobic.002G010300 Sobic.001G152800 Sobic.004G231300 Sobic.006G235600 Sobic.009G038600 Sobic.001G156700 Sobic.010G085100 Sobic.001G515200 Sobic.006G278000 Sobic.006G127600 Sobic.003G242400 Sobic.002G257750 Sobic.001G395800 Sobic.003G014100 Sobic.003G085100 Sobic.004G274400
Sobic.002G372400 Sobic.004G180100 Sobic.001G305200 Sobic.001G379200 Sobic.006G115300 Sobic.006G184900 Sobic.003G101300 Sobic.009G224800 Sobic.001G309300 Sobic.001G409900 Sobic.001G151800 Sobic.004G235200 Sobic.001G351200 Sobic.004G049700 Sobic.001G528200 Sobic.003G265000 Sobic.005G120800 Sobic.010G269300 Sobic.004G324400 Sobic.003G369100 Sobic.007G208800 Sobic.004G312800 Sobic.003G295700 Sobic.009G155050 Sobic.006G208050
Sobic.009G171200 Sobic.009G104100 Sobic.004G322200 Sobic.004G064600 Sobic.006G124400 Sobic.001G096400 Sobic.002G382700 Sobic.006G093800 Sobic.003G082700 Sobic.003G305200 Sobic.001G405000 Sobic.006G136600 Sobic.002G143900 Sobic.004G298500 Sobic.004G207700 Sobic.003G291800 Sobic.004G251350 Sobic.007G159700 Sobic.006G212900 Sobic.004G273550 Sobic.006G205900 Sobic.005G198300 Sobic.003G215600 Sobic.007G200500 Sobic.001G194300
Sobic.004G030600 Sobic.008G140800 Sobic.001G224200 Sobic.009G159700 Sobic.002G126300 Sobic.001G096100 Sobic.006G213000 Sobic.003G196200 Sobic.010G162000 Sobic.007G205700 Sobic.001G008100 Sobic.001G050900 Sobic.004G120150 Sobic.009G246200 Sobic.001G118100 Sobic.006G139600 Sobic.002G399800 Sobic.006G196300 Sobic.001G315500 Sobic.006G142365 Sobic.002G122000 Sobic.005G142900 Sobic.007G090300 Sobic.006G138100 Sobic.002G079700
Sobic.007G069900 Sobic.001G423500 Sobic.002G401400 Sobic.006G204800 Sobic.003G371250 Sobic.005G183300 Sobic.001G409100 Sobic.003G028200 Sobic.009G246500 Sobic.004G261500 Sobic.001G122832 Sobic.006G202100 Sobic.006G182100 Sobic.002G222400 Sobic.003G410700 Sobic.006G008300 Sobic.001G291500 Sobic.003G282000 Sobic.010G045200 Sobic.001G185200 Sobic.001G017900 Sobic.004G308300 Sobic.001G041500 Sobic.004G297000 Sobic.001G522900
Sobic.009G217300 Sobic.004G220000 Sobic.003G040900 Sobic.003G053900 Sobic.001G495100 Sobic.006G085800 Sobic.007G184400 Sobic.004G214300 Sobic.010G018800 Sobic.004G088300 Sobic.002G221000 Sobic.010G147700 Sobic.003G372600 Sobic.004G270350 Sobic.003G405400 Sobic.001G169800 Sobic.001G065000 Sobic.003G304500 Sobic.001G311800 Sobic.001G489000 Sobic.006G248600 Sobic.005G015100 Sobic.004G321100 Sobic.009G169100 Sobic.002G377600
Sobic.010G068100 Sobic.007G133700 Sobic.006G084100 Sobic.001G453800 Sobic.006G013200 Sobic.007G184600 Sobic.007G112600 Sobic.006G032300 Sobic.009G024600 Sobic.001G093732 Sobic.005G116900 Sobic.003G198200 Sobic.003G138400 Sobic.008G160000 Sobic.010G261900 Sobic.008G058600 Sobic.006G016700 Sobic.007G023600 Sobic.004G230900 Sobic.002G385000 Sobic.006G139900 Sobic.006G092100 Sobic.008G135701 Sobic.010G262000 Sobic.006G018900
Sobic.006G159300 Sobic.007G181400 Sobic.002G120100 Sobic.006G073800 Sobic.006G051300 Sobic.003G294400 Sobic.006G238900 Sobic.006G192700 Sobic.003G372400 Sobic.003G030600 Sobic.009G131600 Sobic.005G044300 Sobic.003G444500 Sobic.004G259700 Sobic.001G306900 Sobic.004G320401 Sobic.001G081100 Sobic.004G241000 Sobic.003G276100 Sobic.008G110600 Sobic.003G006400 Sobic.008G116600 Sobic.010G263900 Sobic.003G061200 Sobic.001G228900
Sobic.001G107900 Sobic.006G170000 Sobic.005G105000 Sobic.001G010500 Sobic.001G408600 Sobic.005G041300 Sobic.004G079600 Sobic.004G248600 Sobic.004G315500 Sobic.006G248900 Sobic.006G141900 Sobic.003G254500 Sobic.006G237500 Sobic.004G074000 Sobic.007G210200 Sobic.006G161500 Sobic.007G018900 Sobic.006G236800 Sobic.001G107001 Sobic.007G189800 Sobic.001G475600

Regulon: Sobic.001G486800 targets
